Ribosome - Actinoplanes missouriensis
KEGG pathway ams03010
Organism: Actinoplanes missouriensis (Prokaryotes > Bacteria > Actinomycetota > Actinoplanes)
Derived from the reference map by orthology, which does not show that the pathway is active here.
Class: Genetic Information Processing > Translation

Genes:
  AMIS_90000: 16S ribosomal RNA [K01977]
  AMIS_90030: 16S ribosomal RNA [K01977]
  AMIS_90060: 16S ribosomal RNA [K01977]
  AMIS_90090: 16S ribosomal RNA [K01977]
  AMIS_90140: 16S ribosomal RNA [K01977]
  AMIS_90170: 16S ribosomal RNA [K01977]
  AMIS_90010: 23S ribosomal RNA [K01980]
  AMIS_90040: 23S ribosomal RNA [K01980]
  AMIS_90070: 23S ribosomal RNA [K01980]
  AMIS_90100: 23S ribosomal RNA [K01980]
  AMIS_90130: 23S ribosomal RNA [K01980]
  AMIS_90160: 23S ribosomal RNA [K01980]
  AMIS_90020: 5S ribosomal RNA [K01985]
  AMIS_90050: 5S ribosomal RNA [K01985]
  AMIS_90080: 5S ribosomal RNA [K01985]
  AMIS_90110: 5S ribosomal RNA [K01985]
  AMIS_90120: 5S ribosomal RNA [K01985]
  AMIS_90150: 5S ribosomal RNA [K01985]
  rpsA (AMIS_15870): putative ribosomal protein S1 [K02945]
  rpsB (AMIS_70080): putative ribosomal protein S2 [K02967]
  rpsC (AMIS_6090): putative ribosomal protein S3 [K02982]
  rpsD2 (AMIS_15580): putative ribosomal protein S4 [K02986]
  rpsD (AMIS_6310): putative ribosomal protein S4 [K02986]
  rpsE (AMIS_6200): putative ribosomal protein S5 [K02988]
  rpsF (AMIS_80910): putative ribosomal protein S6 [K02990]
  rpsG (AMIS_5990): putative ribosomal protein S7 [K02992]
  rpsH (AMIS_6170): putative ribosomal protein S8 [K02994]
  rpsI (AMIS_6570): putative ribosomal protein S9 [K02996]
  rpsJ (AMIS_6020): putative ribosomal protein S10 [K02946]
  rpsK (AMIS_6300): putative ribosomal protein S11 [K02948]
  rpsL (AMIS_5980): putative ribosomal protein S12 [K02950]
  rpsM (AMIS_6290): putative ribosomal protein S13 [K02952]
  rpsN (AMIS_28250): putative ribosomal protein S14 [K02954]
  rpsN (AMIS_6160): putative ribosomal protein S14 [K02954]
  rpsO (AMIS_69550): putative ribosomal protein S15 [K02956]
  rpsP (AMIS_70270): putative ribosomal protein S16 [K02959]
  rpsQ (AMIS_6120): putative ribosomal protein S17 [K02961]
  rpsR (AMIS_80890): putative ribosomal protein S18 [K02963]
  rpsS (AMIS_6070): putative ribosomal protein S19 [K02965]
  rpsT (AMIS_11630): putative ribosomal protein S20 [K02968]
  rplA (AMIS_5890): putative ribosomal protein L1 [K02863]
  rplB (AMIS_6060): putative ribosomal protein L2 [K02886]
  rplC (AMIS_6030): putative ribosomal protein L3 [K02906]
  rplD (AMIS_6040): putative ribosomal protein L4 [K02926]
  rplE (AMIS_6150): putative ribosomal protein L5 [K02931]
  rplF (AMIS_6180): putative ribosomal protein L6 [K02933]
  rplI (AMIS_80880): putative ribosomal protein L9 [K02939]
  rplJ (AMIS_5920): putative ribosomal protein L10 [K02864]
  rplK (AMIS_15940): putative ribosomal protein L11 [K02867]
  rplL (AMIS_5930): putative ribosomal protein L7/L12 [K02935]
  rplM (AMIS_6560): putative ribosomal protein L13 [K02871]
  rplN (AMIS_6130): putative ribosomal protein L14 [K02874]
  rplO (AMIS_6220): putative ribosomal protein L15 [K02876]
  rplP (AMIS_6100): putative ribosomal protein L16 [K02878]
  rplQ (AMIS_6330): putative ribosomal protein L17 [K02879]
  rplR (AMIS_6190): putative ribosomal protein L18 [K02881]
  rplS (AMIS_70230): putative ribosomal protein L19 [K02884]
  rplT (AMIS_61840): putative ribosomal protein L20 [K02887]
  rplU (AMIS_11440): putative ribosomal protein L21 [K02888]
  rplV (AMIS_6080): putative ribosomal protein L22 [K02890]
  rplW (AMIS_6050): putative ribosomal protein L23 [K02892]
  rplX (AMIS_6140): putative ribosomal protein L24 [K02895]
  rplY (AMIS_75010): putative ribosomal protein L25 [K02897]
  rpmA (AMIS_11450): putative ribosomal protein L27 [K02899]
  rpmB (AMIS_28230): putative ribosomal protein L28 [K02902]
  rpmB (AMIS_70780): putative ribosomal protein L28 [K02902]
  rpmC (AMIS_6110): putative ribosomal protein L29 [K02904]
  rpmD (AMIS_6210): putative ribosomal protein L30 [K02907]
  rpmE (AMIS_30550): putative ribosomal protein L31 [K02909]
  rpmE2 (AMIS_72110): putative ribosomal protein L31 [K02909]
  rpmF (AMIS_70680): putative ribosomal protein L32 [K02911]
  rpmG (AMIS_28240): putative ribosomal protein L33 [K02913]
  rpmG2 (AMIS_5840): putative ribosomal protein L33 [K02913]
  rpmH (AMIS_81250): putative ribosomal protein L34 [K02914]
  rpmI (AMIS_61850): putative ribosomal protein L35 [K02916]
  rpmJ2 (AMIS_30580): putative ribosomal protein L36 [K02919]
  rpmJ (AMIS_6280): putative ribosomal protein L36 [K02919]
